7,8-dihydroneopterin triphosphate biosynthesis in Vannielia litorea

Class: Cofactor biosynthesis. Proteins placed by automatic annotation (unreviewed entries).

Sub-pathway: 7,8-dihydroneopterin triphosphate from GTP
Step 1 of 1: GTP cyclohydrolase I (EC 3.5.4.16). Genes: folE2 (SAMN05444002_0825, A0A1N6EII3)
  GTP + H2O = 7,8-dihydroneopterin 3'-triphosphate + formate + H(+) [RHEA:17473]
